Organism: Hyaloscypha bicolor E. Proteins placed by automatic annotation (unreviewed entries).

Sub-pathway: XMP from IMP
Step 1 of 1: IMP dehydrogenase (EC 1.1.1.205). Genes: K444DRAFT_559892 (A0A2J6TF96)
  IMP + NAD(+) + H2O = XMP + NADH + H(+) [RHEA:11708]

Pathway: XMP biosynthesis via de novo pathway (purine metabolism) in Hyaloscypha bicolor E.
